Organism: Francisella opportunistica. Proteins placed by automatic annotation (unreviewed entries).

Sub-pathway: glutaryl-CoA from L-lysine
Step 6 of 6: dihydrolipoyllysine-residue succinyltransferase (EC 2.3.1.61). Genes: CGC43_08055 (A0A345JT82)
  N(6)-[(R)-dihydrolipoyl]-L-lysyl-[protein] + succinyl-CoA = N(6)-[(R)-S(8)-succinyldihydrolipoyl]-L-lysyl-[protein] + CoA [RHEA:15213]

Pathway: L-lysine degradation via saccharopine pathway (amino-acid degradation) in Francisella opportunistica.
